# Virion - Hepatitis viruses - Cryptococcus tetragattii
KEGG pathway cteg03272
Organism: Cryptococcus tetragattii (Eukaryotes > Fungi > Basidiomycetes > Tremellomycetes)
Derived from the reference map by orthology, which does not show that the pathway is active here.
Class: Genetic Information Processing > Information processing in viruses

Genes:
* I308_101898 (91988756): (RefSeq) hypothetical protein [K12183]
* I308_101764 (91988622): (RefSeq) vacuolar-sorting protein SNF7 [K12194]
* I308_104581 (91991437): vacuolar protein-sorting-associated protein 4 [K12196]
* I308_101269 (91988127): (RefSeq) hypothetical protein [K12197]
* I308_104478 (91991334): (RefSeq) pH-response regulator protein palA/RIM20 [K12200]
* I308_104776 (91991632): (RefSeq) hypothetical protein [K15053]
* I308_103501 (91990357): vacuolar protein sorting-associated protein IST1 [K19476]
